Peptidyl-diphthamide biosynthesis in Aspergillus fumigatus A1163

Class: Protein modification. Proteins placed by automatic annotation (unreviewed entries).

Member: 2-(3-amino-3-carboxypropyl)histidine synthase (EC 2.5.1.108). Genes: AFUB_028100 (B0XSX2)
  L-histidyl-[translation elongation factor 2] + S-adenosyl-L-methionine = 2-[(3S)-amino-3-carboxypropyl]-L-histidyl-[translation elongation factor 2] + S-methyl-5'-thioadenosine + H(+) [RHEA:36783]
Member: diphthine methyl ester synthase (EC 2.1.1.314). Genes: AFUB_013510 (B0XRQ5)
  2-[(3S)-amino-3-carboxypropyl]-L-histidyl-[translation elongation factor 2] + 4 S-adenosyl-L-methionine = diphthine methyl ester-[translation elongation factor 2] + 4 S-adenosyl-L-homocysteine + 3 H(+) [RHEA:42652]
Member. Genes: AFUB_067620 (B0Y6N9)
  [3Fe-4S](1+)-[protein] + Fe(2+)-[Dph3] = [3Fe-4S](0)-[protein] + Fe(3+)-[Dph3] [RHEA:71235]
  2 [3Fe-4S](0)-[protein] + 2 Fe(2+)-[Dph3] + NADH = 2 [4Fe-4S](1+)-[protein] + 2 [Dph3] + NAD(+) + H(+) [RHEA:71239]
Other members. Genes: AFUB_066200 (B0Y6A2), AFUB_073040 (B0Y796)
